L-tryptophan biosynthesis in Chryseobacterium aquaticum

Class: Amino-acid biosynthesis. Proteins placed by automatic annotation (unreviewed entries).

Sub-pathway: L-tryptophan from chorismate
Step 2 of 5: anthranilate phosphoribosyltransferase (EC 2.4.2.18). Genes: trpD (AR438_12745, A0A0Q3SIY4)
  N-(5-phospho-beta-D-ribosyl)anthranilate + diphosphate = 5-phospho-alpha-D-ribose 1-diphosphate + anthranilate [RHEA:11768]
Step 3 of 5: phosphoribosylanthranilate isomerase (EC 5.3.1.24). Genes: trpF (AR438_12735, A0A0Q3HQY3)
  N-(5-phospho-beta-D-ribosyl)anthranilate = 1-(2-carboxyphenylamino)-1-deoxy-D-ribulose 5-phosphate [RHEA:21540]
Step 4 of 5: indole-3-glycerol-phosphate synthase (EC 4.1.1.48). Genes: trpC (AR438_12740, A0A0Q3LPL3)
  1-(2-carboxyphenylamino)-1-deoxy-D-ribulose 5-phosphate + H(+) = (1S,2R)-1-C-(indol-3-yl)glycerol 3-phosphate + CO2 + H2O [RHEA:23476]
Step 5 of 5: tryptophan synthase (EC 4.2.1.20). Genes: trpB (AR438_12730, A0A0Q3HR15), trpA (AR438_12725, A0A0Q3P610)
  (1S,2R)-1-C-(indol-3-yl)glycerol 3-phosphate + L-serine = D-glyceraldehyde 3-phosphate + L-tryptophan + H2O [RHEA:10532]
